A KEGG organism pathway
Organism: Zingiber officinale (ginger) (Eukaryotes > Plants > Monocots > Ginger family)
The steps and any description are KEGG's general ones. This genome's genes are matched to them by orthology.

Reactions:
  Apigenin => Luteolin. Apigenin + [Reduced NADPH---hemoprotein reductase] + Oxygen <=> Luteolin + [Oxidized NADPH---hemoprotein reductase] + H2O (R06537, EC 1.14.14.81, 1.14.14.82). Catalysed by flavonoid 3'-monooxygenase: 121970404, 121975478, 122042133, 122046667; flavonoid 3',5'-hydroxylase: 121969329, 121969330, 121969331, 121969332, 121969333, 121974447, 121974448, 121974449, 121974450, 121974453, 121977250, 121977320, 121977321, 121989454, 121998399, 122000196, 122003778, 122009883, 122017925.
  Kaempferol => Quercetin. Kaempferol + [Reduced NADPH---hemoprotein reductase] + Oxygen <=> Quercetin + [Oxidized NADPH---hemoprotein reductase] + H2O (R06538, EC 1.14.14.81, 1.14.14.82). Catalysed by flavonoid 3'-monooxygenase: 121970404, 121975478, 122042133, 122046667; flavonoid 3',5'-hydroxylase: 121969329, 121969330, 121969331, 121969332, 121969333, 121974447, 121974448, 121974449, 121974450, 121974453, 121977250, 121977320, 121977321, 121989454, 121998399, 122000196, 122003778, 122009883, 122017925.
  Quercetin => Isoquercitrin. UDP-glucose + Quercetin <=> UDP + Isoquercitrin (R02158, EC 2.4.1.91). Catalysed by flavonol 3-O-glucosyltransferase: 121980188, 121987164, 121999879, 122003520, 122011287, 122014367.
  Isoquercitrin => Rutin. Isoquercitrin + UDP-L-rhamnose <=> Rutin + UDP (R04900, EC 2.4.1.159). Catalysed by flavonol-3-O-glucoside L-rhamnosyltransferase: 122008556, 122017183.
  Quercetin => Myricetin. Quercetin + [Reduced NADPH---hemoprotein reductase] + Oxygen <=> Myricetin + [Oxidized NADPH---hemoprotein reductase] + H2O (R10258, EC 1.14.14.81). Catalysed by flavonoid 3',5'-hydroxylase: 121969329, 121969330, 121969331, 121969332, 121969333, 121974447, 121974448, 121974449, 121974450, 121974453, 121977250, 121977320, 121977321, 121989454, 121998399, 122000196, 122003778, 122009883, 122017925.
  Kaempferol => Kaempferol 3-O-glucoside. Kaempferol + UDP-glucose <=> Kaempferol 3-O-glucoside + UDP (R06611, EC 2.4.1.91). Catalysed by flavonol 3-O-glucosyltransferase: 121980188, 121987164, 121999879, 122003520, 122011287, 122014367.
  Kaempferol 3-O-glucoside => Kaempferol-3-O-rutinoside. Kaempferol 3-O-glucoside + UDP-L-rhamnose <=> Kaempferol-3-O-rutinoside + UDP (R12046, EC 2.4.1.159). Catalysed by flavonol-3-O-glucoside L-rhamnosyltransferase: 122008556, 122017183.

Compounds on the reference map, across all species:
Quercetin; Quercetin 3-sulfate; Quercetin 3,3'-bissulfate; Quercetin 3,4'-bissulfate; 3,7-Di-O-methylquercetin; Vitexin; Acacetin; Apigenin; Luteolin; Isovitexin; Quercitrin; Luteolin 7-O-glucuronide; Quercetin 3,3',7-trissulfate; Quercetin 3,4',7-trissulfate; Luteolin 7-O-beta-D-glucoside; Vitexin 2''-O-beta-D-glucoside; Isovitexin 2''-O-beta-D-glucoside; Chrysoeriol; 3-O-Methylquercetin; 3,7,4'-Tri-O-methylquercetin; Apigenin 7-O-beta-D-glucoside; Apigenin 7-O-[beta-D-apiosyl-(1->2)-beta-D-glucoside]; Luteolin 7-O-[beta-D-glucuronosyl-(1->2)-beta-D-glucuronide]-4'-O-beta-D-glucuronide; Malonylapiin; Isoquercitrin; Rutin; Kaempferol; Kaempferide; Myricetin; Quercetin 3-(2G-xylosylrutinoside); Syringetin; Kaempferol 3-O-glucoside; Kaempferol-3-O-galactoside; Apigenin 7-O-neohesperidoside; Vitexin 2''-O-beta-L-rhamnoside; Isoswertisin 2''-rhamnoside; Scolymoside; Luteolin 7-O-[beta-D-glucuronosyl-(1->2)-beta-D-glucuronide]; Laricitrin; Kaempferol 3-O-beta-D-glucosyl-(1->2)-beta-D-glucoside; Kaempferol 3-sophorotrioside; Kaempferol 3-O-[6-(4-coumaroyl)-beta-D-glucosyl-(1->2)-beta-D-glucosyl-(1->2)-beta-D-glucoside]; Quercetin 3-O-[beta-D-xylosyl-(1->2)-beta-D-glucoside]; Quercetin 3-O-(6-O-malonyl-beta-D-glucoside); Quercetin 3-O-beta-D-glucosyl-(1->2)-beta-D-glucoside; Quercetin 3-sophorotrioside; Kaempferol 3-O-beta-D-glucosylgalactoside; Afzelin; Quercetin 3-O-rhamnoside 7-O-glucoside; Kaempferol-3-O-rutinoside; Kaempferol 3-O-rhamnoside-7-O-glucoside

This pathway is Flavone and flavonol biosynthesis - Zingiber officinale (ginger).
KEGG pathway zof00944
Class: Metabolism > Biosynthesis of other secondary metabolites

Flavones and flavonols (3-hydroxyflavones) are common flavonoids in the plant kingdom. They are synthesized as part of the flavonoid modification pathways in aglycone and glucoside forms.

Related pathways:
  Flavonoid biosynthesis
